Tyrosine metabolism - Xylophilus sp. GOD-11R
KEGG pathway xyg00350
Organism: Xylophilus sp. GOD-11R (Prokaryotes > Bacteria > Betaproteobacteria > Xylophilus)
Genes are placed on KEGG's reference pathway by orthology. The organism may not use every step.
Class: Metabolism > Amino acid metabolism

Tyrosine degradation, tyrosine => homogentisate (module M00044, partly present)
Step 1: L-Tyrosine <=> 3-(4-Hydroxyphenyl)pyruvate. L-Tyrosine + 2-Oxoglutarate <=> 3-(4-Hydroxyphenyl)pyruvate + L-Glutamate (R00734, EC 2.6.1.1, 2.6.1.57, 2.6.1.9). Catalysed by aspartate aminotransferase: R9X41_16035; histidinol-phosphate aminotransferase: R9X41_02780, R9X41_07975, hisC (R9X41_16165); aromatic-amino-acid transaminase: R9X41_07340.
Step 2: 3-(4-Hydroxyphenyl)pyruvate => Homogentisate. Reaction R02521. No gene is listed for this step.
Step 3: Homogentisate => 4-Maleylacetoacetate. Reaction R02519. No gene is listed for this step.
Step 4: 4-Maleylacetoacetate <=> 4-Fumarylacetoacetate (R03181, EC 5.2.1.2). Catalysed by maleylacetoacetate isomerase: maiA (R9X41_05500).
Step 5: 4-Fumarylacetoacetate => Acetoacetate + Fumarate. Acetoacetate + Fumarate <=> 4-Fumarylacetoacetate + H2O (R01364, EC 3.7.1.2). Catalysed by fumarylacetoacetate (FAA) hydrolase: R9X41_21745.

Further reactions
5-Carboxymethyl-2-hydroxymuconate <=> 5-Carboxy-2-oxohept-3-enedioate (R04379, EC 5.3.3.10). Catalysed by 5-carboxymethyl-2-hydroxymuconate isomerase: R9X41_05720.
3,4-Dihydroxy-L-phenylalanine => Dopamine. 3,4-Dihydroxy-L-phenylalanine <=> Dopamine + CO2 (R02080, EC 4.1.1.28). Catalysed by aromatic-L-amino-acid/L-tryptophan decarboxylase: R9X41_09215.
L-Tyrosine => Tyramine. L-Tyrosine <=> Tyramine + CO2 (R00736, EC 4.1.1.28). Catalysed by aromatic-L-amino-acid/L-tryptophan decarboxylase: R9X41_09215.
3-Fumarylpyruvate => Pyruvate + Fumarate. 3-Fumarylpyruvate + H2O <=> Fumarate + Pyruvate (R01085, EC 3.7.1.20). Catalysed by fumarylpyruvate hydrolase: R9X41_06225, R9X41_10220, R9X41_12110.
2,4-Dihydroxyhept-2-enedioate => Succinate semialdehyde. Succinate semialdehyde + Pyruvate <=> 2,4-Dihydroxyhept-2-enedioate (R01647, EC 4.1.2.52). Catalysed by 4-hydroxy-2-oxoheptanedioate aldolase: R9X41_12805.
Succinate semialdehyde => Succinate. Succinate semialdehyde + NAD+ + H2O <=> Succinate + NADH + H+ (R00713, EC 1.2.1.16). Catalysed by succinate-semialdehyde dehydrogenase / glutarate-semialdehyde dehydrogenase: R9X41_23340, R9X41_05490, R9X41_12595, R9X41_17435.
Succinate semialdehyde => Succinate. Succinate semialdehyde + NADP+ + H2O <=> Succinate + NADPH + H+ (R00714, EC 1.2.1.16, 1.2.1.79). Catalysed by succinate-semialdehyde dehydrogenase / glutarate-semialdehyde dehydrogenase: R9X41_23340, R9X41_05490, R9X41_12595, R9X41_17435.
3,4-Dihydroxyphenylethyleneglycol <=> 3,4-Dihydroxymandelaldehyde. 3,4-Dihydroxyphenylethyleneglycol + NAD+ <=> 3,4-Dihydroxymandelaldehyde + NADH + H+ (R04880, EC 1.1.1.1). Catalysed by S-(hydroxymethyl)glutathione dehydrogenase / alcohol dehydrogenase: R9X41_07695.
